One subsystem of EMBL GEMs Pelobacter propionicus DSM 2379, a genome-scale metabolic model of Pelobacter propionicus DSM 2379: 30 reactions and 19 genes.
The model file names no subsystems; reactions are grouped by the subsystem or pathway that their identifiers have in BiGG, VMH, KEGG or MetaCyc, so a group may be only a fragment of its pathway.

1. Murein D,D-endopeptidase (murein4px4px4p) (periplasm)
   H2O + Three disacharide linked murein units (tetrapeptide crosslinked tetrapeptide (A2pm->D-ala) & tetrapeptide corsslinked tetrapeptide (A2pm->D-ala)) (middle of chain) → Three disacharide linked murein units (tetrapeptide crosslinked tetrapeptide (A2pm->D-ala), one uncrosslinked tetrapaptide) (middle of chain)  (periplasm)

2. Murein lytic transglycosylase (murein4px4p4p) (periplasm)
   Three disacharide linked murein units (tetrapeptide crosslinked tetrapeptide (A2pm->D-ala), one uncrosslinked tetrapaptide) (middle of chain) → N-Acetyl-D-glucosamine(anhydrous)N-Acetylmuramyl-tetrapeptide + Two disacharide linked murein units, tetrapeptide corsslinked tetrapeptide (A2pm->D-ala) (middle of chain)  (periplasm)
   Genes: WP_011734143.1 or WP_011734341.1 or WP_011734768.1 or WP_011734812.1 or WP_011735090.1 or WP_011735233.1

3. N-Acetyl-D-glucosamine(anhydrous)N-Acetylmuramyl-tetrapeptide amidase (periplasm)
   N-Acetyl-D-glucosamine(anhydrous)N-Acetylmuramyl-tetrapeptide + H2O → L-alanine-D-glutamate-meso-2,6-diaminoheptanedioate-D-alanine + N-Acetyl-D-glucosamine(anhydrous)N-Acetylmuramic acid  (periplasm)
   Genes: WP_011734991.1

4. Tetrapeptide (LalaDgluMdapDala) transport via ABC system (periplasm)
   ATP [cytosol] + H2O [cytosol] + L-alanine-D-glutamate-meso-2,6-diaminoheptanedioate-D-alanine [periplasm] → L-alanine-D-glutamate-meso-2,6-diaminoheptanedioate-D-alanine [cytosol] + ADP [cytosol] + H+ [cytosol] + Phosphate [cytosol]

5. Tetrapeptide L,D-carboxypeptidase
   L-alanine-D-glutamate-meso-2,6-diaminoheptanedioate-D-alanine + H2O → L-alanine-D-glutamate-meso-2,6-diaminoheptanedioate + D-Alanine  (cytosol)

6. L-alanyl-gamma-D-glutamyl-meso-diaminopimelate hydrolase
   L-alanine-D-glutamate-meso-2,6-diaminoheptanedioate + H2O → Meso-2,6-Diaminoheptanedioate + L-alanine-D-glutamate  (cytosol)

7. L-alanyl-gamma-glutamate epimerase, EC 5.1.1.20
   L-alanine-D-glutamate ⇌ L-alanine-L-glutamate  (cytosol)

8. L-alanyl-gamma-L-glutamate peptidase, EC 3.4.13.18
   L-alanine-L-glutamate + H2O → L-Alanine + L-Glutamate  (cytosol)
   Genes: WP_011736427.1

9. UDP-N-acetylmuramate:L-alanyl-gamma-D-glutamyl-meso-diaminopimelate ligase
   L-alanine-D-glutamate-meso-2,6-diaminoheptanedioate + ATP + UDP-N-acetylmuramate → ADP + H+ + Phosphate + UDP-N-acetylmuramoyl-L-alanyl-D-gamma-glutamyl-meso-2,6-diaminopimelate  (cytosol)

10. GlcNAc-anhMurNAc transport in via proton symport (periplasm)
   N-Acetyl-D-glucosamine(anhydrous)N-Acetylmuramic acid [periplasm] + H+ [periplasm] → N-Acetyl-D-glucosamine(anhydrous)N-Acetylmuramic acid [cytosol] + H+ [cytosol]

11. N-Acetyl-D-glucosamine(anhydrous)N-Acetylmuramyl beta -1,4-N-acetylglucosaminidase
   N-Acetyl-D-glucosamine(anhydrous)N-Acetylmuramic acid + H2O → N-Acetyl-D-glucosamine + 1,6-anhydrous-N-Acetylmuramate  (cytosol)
   Genes: WP_011733982.1 or WP_011734462.1 or WP_011736220.1

12. N-acetylglucosamine kinase, EC 2.7.1.59
   N-Acetyl-D-glucosamine + ATP → N-Acetyl-D-glucosamine 6-phosphate + ADP + H+  (cytosol)

13. 1,6-anhydrous-N-Acetylmuramate kinase
   1,6-anhydrous-N-Acetylmuramate + ATP + H2O → N-acetylmuramate 6-phosphate + ADP + H+  (cytosol)

14. GlcNAc-anhMurNAc tetrapeptide transport in via proton symport (periplasm)
   N-Acetyl-D-glucosamine(anhydrous)N-Acetylmuramyl-tetrapeptide [periplasm] + H+ [periplasm] → N-Acetyl-D-glucosamine(anhydrous)N-Acetylmuramyl-tetrapeptide [cytosol] + H+ [cytosol]

15. N-Acetyl-D-glucosamine(anhydrous)N-Acetylmuramyl-tetrapeptide amidase
   N-Acetyl-D-glucosamine(anhydrous)N-Acetylmuramyl-tetrapeptide + H2O → L-alanine-D-glutamate-meso-2,6-diaminoheptanedioate-D-alanine + N-Acetyl-D-glucosamine(anhydrous)N-Acetylmuramic acid  (cytosol)
   Genes: WP_011734991.1

16. N-Acetyl-D-glucosamine(anhydrous)N-Acetylmuramyl-tetrapeptide L,D-carboxypeptidase
   N-Acetyl-D-glucosamine(anhydrous)N-Acetylmuramyl-tetrapeptide + H2O → D-Alanine + N-Acetyl-D-glucosamine(anhydrous)N-Acetylmuramyl-tripeptide  (cytosol)

17. N-Acetyl-D-glucosamine(anhydrous)N-Acetylmuramyl-tripeptide amidase
   N-Acetyl-D-glucosamine(anhydrous)N-Acetylmuramyl-tripeptide + H2O → L-alanine-D-glutamate-meso-2,6-diaminoheptanedioate + N-Acetyl-D-glucosamine(anhydrous)N-Acetylmuramic acid  (cytosol)
   Genes: WP_011734991.1

18. N-Acetyl-D-glucosamine(anhydrous)N-Acetylmuramyl-tripeptide beta -1,4-N-acetylglucosaminidase
   N-Acetyl-D-glucosamine(anhydrous)N-Acetylmuramyl-tripeptide + H2O → N-Acetyl-D-glucosamine + 1,6-anhydrous-N-Acetylmuramyl-tripeptide  (cytosol)
   Genes: WP_011733982.1 or WP_011734462.1 or WP_011736220.1

19. Anhydrous-N-Acetylmuramyl-tripeptide amidase
   1,6-anhydrous-N-Acetylmuramyl-tripeptide + H2O → L-alanine-D-glutamate-meso-2,6-diaminoheptanedioate + 1,6-anhydrous-N-Acetylmuramate  (cytosol)
   Genes: WP_011734991.1

20. N-Acetyl-D-glucosamine(anhydrous)N-Acetylmuramyl-tetrapeptide beta -1,4-N-acetylglucosaminidase
   N-Acetyl-D-glucosamine(anhydrous)N-Acetylmuramyl-tetrapeptide + H2O → N-Acetyl-D-glucosamine + 1,6-anhydrous-N-Acetylmuramyl-tetrapeptide  (cytosol)
   Genes: WP_011733982.1 or WP_011734462.1 or WP_011736220.1

21. Anhydrous-N-Acetylmuramyl-tetrapeptide amidase
   1,6-anhydrous-N-Acetylmuramyl-tetrapeptide + H2O → L-alanine-D-glutamate-meso-2,6-diaminoheptanedioate-D-alanine + 1,6-anhydrous-N-Acetylmuramate  (cytosol)
   Genes: WP_011734991.1

22. Murein D,D-endopeptidase (murein4px4p) (periplasm)
   H2O + Two disacharide linked murein units, tetrapeptide corsslinked tetrapeptide (A2pm->D-ala) (middle of chain) → Two linked disacharide tetrapeptide murein units (uncrosslinked, middle of chain)  (periplasm)

23. Murein lytic transglycosylase (murein4p4p) (periplasm)
   Two linked disacharide tetrapeptide murein units (uncrosslinked, middle of chain) → 2 N-Acetyl-D-glucosamine(anhydrous)N-Acetylmuramyl-tetrapeptide  (periplasm)
   Genes: WP_011734143.1 or WP_011734341.1 or WP_011734768.1 or WP_011734812.1 or WP_011735090.1 or WP_011735233.1

24. Murein L,D-endopeptidase (murein3px3p) (periplasm)
   H2O + Two disacharide linked murein units, tripeptide crosslinked tripeptide (A2pm->A2pm) (middle of chain) → Two linked disacharide tripeptide murein units (uncrosslinked, middle of chain)  (periplasm)
   Genes: WP_011733872.1 or WP_011735097.1 or WP_011736272.1 or WP_011736410.1 or WP_011737027.1 or WP_011737028.1 or WP_011737088.1 or WP_083761319.1

25. Murein lytic transglycosylase (murein3p3p) (periplasm)
   Two linked disacharide tripeptide murein units (uncrosslinked, middle of chain) → 2 N-Acetyl-D-glucosamine(anhydrous)N-Acetylmuramyl-tripeptide  (periplasm)
   Genes: WP_011734143.1 or WP_011734341.1 or WP_011734768.1 or WP_011734812.1 or WP_011735090.1 or WP_011735233.1

26. N-Acetyl-D-glucosamine(anhydrous)N-Acetylmuramyl-tripeptide amidase (periplasm)
   N-Acetyl-D-glucosamine(anhydrous)N-Acetylmuramyl-tripeptide + H2O → L-alanine-D-glutamate-meso-2,6-diaminoheptanedioate + N-Acetyl-D-glucosamine(anhydrous)N-Acetylmuramic acid  (periplasm)
   Genes: WP_011734991.1

27. Tripeptide (LalaDgluMdap) transport via ABC system (periplasm)
   ATP [cytosol] + H2O [cytosol] + L-alanine-D-glutamate-meso-2,6-diaminoheptanedioate [periplasm] → L-alanine-D-glutamate-meso-2,6-diaminoheptanedioate [cytosol] + ADP [cytosol] + H+ [cytosol] + Phosphate [cytosol]

28. GlcNAc-anhMurNAc tripeptide transport in via proton symport (periplasm)
   N-Acetyl-D-glucosamine(anhydrous)N-Acetylmuramyl-tripeptide [periplasm] + H+ [periplasm] → N-Acetyl-D-glucosamine(anhydrous)N-Acetylmuramyl-tripeptide [cytosol] + H+ [cytosol]

29. Murein L,D-endopeptidase (murein5px3p) (periplasm)
   H2O + Two disacharide linked murein units, pentapeptide corsslinked tripeptide (A2pm->A2pm) (middle of chain) → Two linked disacharide pentapeptide and tripeptide murein units (uncrosslinked, middle of chain)  (periplasm)
   Genes: WP_011733872.1 or WP_011735097.1 or WP_011736272.1 or WP_011736410.1 or WP_011737027.1 or WP_011737028.1 or WP_011737088.1 or WP_083761319.1

30. Murein lytic transglycosylase (murein4p3p) (periplasm)
   Two linked disacharide tetrapeptide and tripeptide murein units (uncrosslinked, middle of chain) → N-Acetyl-D-glucosamine(anhydrous)N-Acetylmuramyl-tripeptide + N-Acetyl-D-glucosamine(anhydrous)N-Acetylmuramyl-tetrapeptide  (periplasm)
   Genes: WP_011734143.1 or WP_011734341.1 or WP_011734768.1 or WP_011734812.1 or WP_011735090.1 or WP_011735233.1

Subsystem: Murein Recycling